Organism: Trifolium pratense
Source: MapMan bin assignment (PLAZA 5.0)

Genes assigned to this bin (17):
TPR.G13951 TPR.G1505 TPR.G16958 TPR.G19736 TPR.G20082 TPR.G20098 TPR.G20100 TPR.G20106 TPR.G20154 TPR.G20160 TPR.G21416 TPR.G24103 TPR.G24113 TPR.G33863 TPR.G34986 TPR.G36699 TPR.G7025

MapMan bin: RNA biosynthesis > transcriptional regulation > transcription factor (TUB)
Identifier: 15.5.21
Parent bin: RNA biosynthesis > transcriptional regulation
